Organism: Capsella grandiflora
Source: PlantRegMap
Method: promoter scan with the factor's binding motif, no further support

Genes with the motif in their promoter (502):
Cagra.0007s0030, Cagra.0026s0007, Cagra.0026s0018, Cagra.0050s0094, Cagra.0050s0109, Cagra.0050s0110, Cagra.0053s0019, Cagra.0062s0043, Cagra.0077s0004, Cagra.0084s0042, Cagra.0086s0014, Cagra.0086s0015, Cagra.0090s0011, Cagra.0090s0026, Cagra.0094s0031, Cagra.0096s0041, Cagra.0096s0079, Cagra.0104s0005, Cagra.0114s0002, Cagra.0114s0050, Cagra.0133s0003, Cagra.0133s0116, Cagra.0134s0008, Cagra.0147s0002, Cagra.0147s0003,
Cagra.0147s0005, Cagra.0147s0037, Cagra.0147s0047, Cagra.0154s0039, Cagra.0160s0001, Cagra.0167s0012, Cagra.0173s0010, Cagra.0196s0004, Cagra.0202s0008, Cagra.0202s0033, Cagra.0202s0051, Cagra.0202s0056, Cagra.0216s0029, Cagra.0228s0059, Cagra.0239s0020, Cagra.0239s0038, Cagra.0239s0039, Cagra.0239s0040, Cagra.0244s0002, Cagra.0248s0024, Cagra.0248s0025, Cagra.0248s0118, Cagra.0248s0119, Cagra.0255s0041, Cagra.0259s0010,
Cagra.0259s0011, Cagra.0268s0005, Cagra.0301s0015, Cagra.0301s0025, Cagra.0301s0035, Cagra.0316s0005, Cagra.0316s0032, Cagra.0327s0005, Cagra.0334s0014, Cagra.0334s0019, Cagra.0334s0024, Cagra.0338s0017, Cagra.0380s0009, Cagra.0380s0010, Cagra.0380s0022, Cagra.0380s0053, Cagra.0380s0091, Cagra.0402s0021, Cagra.0410s0006, Cagra.0430s0037, Cagra.0430s0041, Cagra.0434s0041, Cagra.0445s0001, Cagra.0450s0018, Cagra.0484s0008,
Cagra.0495s0010, Cagra.0495s0042, Cagra.0534s0003, Cagra.0534s0024, Cagra.0535s0007, Cagra.0537s0001, Cagra.0537s0028, Cagra.0542s0035, Cagra.0551s0011, Cagra.0551s0028, Cagra.0551s0039, Cagra.0551s0045, Cagra.0551s0060, Cagra.0558s0002, Cagra.0558s0009, Cagra.0562s0011, Cagra.0562s0016, Cagra.0567s0001, Cagra.0567s0019, Cagra.0568s0074, Cagra.0568s0155, Cagra.0568s0165, Cagra.0568s0183, Cagra.0568s0184, Cagra.0568s0192,
Cagra.0569s0025, Cagra.0570s0006, Cagra.0570s0026, Cagra.0578s0002, Cagra.0596s0004, Cagra.0605s0061, Cagra.0605s0104, Cagra.0612s0060, Cagra.0612s0087, Cagra.0612s0102, Cagra.0664s0060, Cagra.0664s0079, Cagra.0664s0080, Cagra.0684s0004, Cagra.0684s0028, Cagra.0686s0035, Cagra.0686s0041, Cagra.0686s0054, Cagra.0706s0002, Cagra.0712s0013, Cagra.0712s0035, Cagra.0716s0008, Cagra.0716s0036, Cagra.0753s0006, Cagra.0805s0005,
Cagra.0805s0015, Cagra.0805s0017, Cagra.0834s0057, Cagra.0834s0058, Cagra.0860s0013, Cagra.0884s0007, Cagra.0888s0009, Cagra.0891s0013, Cagra.0891s0060, Cagra.0897s0045, Cagra.0909s0029, Cagra.0917s0015, Cagra.0917s0068, Cagra.0922s0008, Cagra.0926s0030, Cagra.0926s0071, Cagra.0926s0116, Cagra.0946s0009, Cagra.0993s0043, Cagra.0993s0052, Cagra.0993s0068, Cagra.0993s0069, Cagra.0993s0075, Cagra.0998s0010, Cagra.10221s0023,
Cagra.10269s0001, Cagra.1033s0010, Cagra.1036s0021, Cagra.10445s0007, Cagra.10834s0001, Cagra.10840s0009, Cagra.1085s0080, Cagra.10922s0001, Cagra.1125s0002, Cagra.1148s0014, Cagra.1150s0006, Cagra.1183s0005, Cagra.1189s0063, Cagra.11916s0001, Cagra.12076s0006, Cagra.12225s0001, Cagra.1225s0064, Cagra.1225s0078, Cagra.1225s0098, Cagra.1225s0102, Cagra.1226s0072, Cagra.12328s0001, Cagra.1246s0005, Cagra.12591s0001, Cagra.1261s0006,
Cagra.1261s0014, Cagra.1261s0028, Cagra.1262s0026, Cagra.1264s0007, Cagra.1264s0013, Cagra.1268s0042, Cagra.12914s0001, Cagra.1305s0018, Cagra.1305s0022, Cagra.1317s0080, Cagra.1317s0083, Cagra.13237s0001, Cagra.1336s0002, Cagra.1336s0010, Cagra.13370s0001, Cagra.13578s0003, Cagra.1361s0045, Cagra.1365s0012, Cagra.1365s0051, Cagra.1365s0052, Cagra.1365s0080, Cagra.1372s0012, Cagra.1393s0007, Cagra.1398s0024, Cagra.14002s0006,
Cagra.14026s0002, Cagra.1415s0004, Cagra.14259s0001, Cagra.1427s0004, Cagra.1443s0001, Cagra.14923s0001, Cagra.15036s0053, Cagra.1504s0057, Cagra.1504s0061, Cagra.1508s0005, Cagra.1508s0011, Cagra.1508s0085, Cagra.1508s0087, Cagra.1508s0131, Cagra.1508s0169, Cagra.1517s0023, Cagra.1533s0002, Cagra.1533s0003, Cagra.1533s0004, Cagra.15490s0001, Cagra.1561s0032, Cagra.1561s0060, Cagra.1562s0012, Cagra.1562s0021, Cagra.1569s0021,
Cagra.15822s0006, Cagra.1582s0004, Cagra.1595s0012, Cagra.15970s0001, Cagra.1597s0003, Cagra.16119s0001, Cagra.1626s0008, Cagra.1629s0009, Cagra.1629s0042, Cagra.1629s0045, Cagra.1632s0017, Cagra.1632s0022, Cagra.16391s0002, Cagra.1642s0012, Cagra.1642s0018, Cagra.1642s0100, Cagra.1655s0004, Cagra.1663s0005, Cagra.1671s0005, Cagra.1671s0045, Cagra.1671s0155, Cagra.1671s0208, Cagra.1671s0295, Cagra.1671s0343, Cagra.1671s0360,
Cagra.1671s0363, Cagra.1671s0410, Cagra.1681s0016, Cagra.1681s0017, Cagra.1681s0051, Cagra.1695s0032, Cagra.17105s0001, Cagra.1718s0016, Cagra.1725s0009, Cagra.1725s0061, Cagra.1725s0129, Cagra.17341s0001, Cagra.17341s0002, Cagra.17452s0001, Cagra.1772s0022, Cagra.17854s0002, Cagra.17863s0001, Cagra.1809s0002, Cagra.1822s0040, Cagra.18315s0005, Cagra.1884s0013, Cagra.1891s0012, Cagra.1891s0029, Cagra.1912s0004, Cagra.1914s0024,
Cagra.1917s0008, Cagra.1917s0009, Cagra.1954s0009, Cagra.19594s0001, Cagra.19594s0002, Cagra.1961s0058, Cagra.1961s0059, Cagra.1961s0080, Cagra.1961s0091, Cagra.1968s0045, Cagra.1968s0083, Cagra.1968s0100, Cagra.1968s0112, Cagra.1968s0124, Cagra.1968s0140, Cagra.2007s0024, Cagra.2027s0001, Cagra.2098s0002, Cagra.2098s0009, Cagra.20997s0002, Cagra.2117s0048, Cagra.21181s0002, Cagra.2129s0008, Cagra.2175s0013, Cagra.21766s0001,
Cagra.2179s0019, Cagra.2179s0052, Cagra.21883s0001, Cagra.2192s0014, Cagra.21986s0003, Cagra.22237s0001, Cagra.2235s0011, Cagra.2235s0036, Cagra.2236s0032, Cagra.2236s0040, Cagra.2236s0046, Cagra.2238s0008, Cagra.22465s0001, Cagra.22481s0001, Cagra.2257s0003, Cagra.22718s0001, Cagra.23298s0001, Cagra.2350s0012, Cagra.2350s0055, Cagra.2350s0091, Cagra.2350s0096, Cagra.2374s0022, Cagra.23812s0001, Cagra.2438s0024, Cagra.24395s0002,
Cagra.2460s0004, Cagra.2460s0015, Cagra.2460s0019, Cagra.2460s0023, Cagra.2495s0022, Cagra.2515s0047, Cagra.2515s0052, Cagra.2515s0053, Cagra.2515s0058, Cagra.2515s0067, Cagra.2515s0071, Cagra.2515s0072, Cagra.2519s0015, Cagra.2611s0002, Cagra.2622s0008, Cagra.2622s0017, Cagra.2637s0009, Cagra.26559s0001, Cagra.2675s0009, Cagra.2692s0004, Cagra.2692s0021, Cagra.27189s0001, Cagra.2733s0002, Cagra.27441s0001, Cagra.2767s0002,
Cagra.2771s0008, Cagra.2784s0004, Cagra.28253s0001, Cagra.28728s0001, Cagra.2897s0014, Cagra.2913s0004, Cagra.29251s0001, Cagra.2950s0001, Cagra.2961s0043, Cagra.2969s0013, Cagra.29743s0002, Cagra.2991s0035, Cagra.3060s0004, Cagra.3109s0001, Cagra.3109s0002, Cagra.3126s0011, Cagra.3134s0004, Cagra.3182s0002, Cagra.3258s0001, Cagra.3262s0018, Cagra.3271s0001, Cagra.3308s0001, Cagra.3325s0008, Cagra.3346s0029, Cagra.3348s0005,
Cagra.3356s0023, Cagra.3356s0060, Cagra.3359s0008, Cagra.3364s0004, Cagra.3366s0015, Cagra.3392s0009, Cagra.3392s0014, Cagra.3395s0006, Cagra.3418s0011, Cagra.3418s0014, Cagra.3467s0004, Cagra.3501s0037, Cagra.3501s0094, Cagra.3501s0157, Cagra.3517s0034, Cagra.3517s0042, Cagra.3528s0009, Cagra.3641s0003, Cagra.3641s0005, Cagra.3704s0002, Cagra.3706s0035, Cagra.3744s0012, Cagra.3745s0010, Cagra.3782s0001, Cagra.3782s0034,
Cagra.3924s0001, Cagra.4006s0010, Cagra.4031s0005, Cagra.4031s0058, Cagra.4084s0003, Cagra.4091s0003, Cagra.4091s0023, Cagra.4091s0026, Cagra.4093s0029, Cagra.4137s0001, Cagra.4153s0006, Cagra.4153s0007, Cagra.4153s0009, Cagra.4227s0002, Cagra.4235s0002, Cagra.4238s0001, Cagra.4247s0019, Cagra.4273s0003, Cagra.4273s0010, Cagra.4329s0003, Cagra.4348s0005, Cagra.4348s0017, Cagra.4395s0099, Cagra.4395s0184, Cagra.4395s0186,
Cagra.4396s0019, Cagra.4396s0028, Cagra.4396s0032, Cagra.4440s0005, Cagra.4440s0012, Cagra.4440s0013, Cagra.4456s0016, Cagra.4849s0020, Cagra.5055s0002, Cagra.5059s0006, Cagra.5118s0042, Cagra.5131s0001, Cagra.5133s0005, Cagra.5146s0001, Cagra.5224s0005, Cagra.5323s0008, Cagra.5346s0002, Cagra.5393s0002, Cagra.5414s0021, Cagra.5414s0041, Cagra.5416s0010, Cagra.5478s0003, Cagra.5494s0017, Cagra.5497s0011, Cagra.5641s0034,
Cagra.5641s0061, Cagra.5641s0073, Cagra.5647s0015, Cagra.5647s0034, Cagra.5770s0010, Cagra.5958s0001, Cagra.6011s0007, Cagra.6029s0001, Cagra.6169s0002, Cagra.6170s0019, Cagra.6254s0042, Cagra.6254s0046, Cagra.6288s0001, Cagra.6307s0008, Cagra.6333s0010, Cagra.6368s0004, Cagra.6369s0008, Cagra.6594s0019, Cagra.6617s0007, Cagra.6664s0002, Cagra.6677s0010, Cagra.6722s0004, Cagra.6745s0007, Cagra.6777s0003, Cagra.6777s0011,
Cagra.6814s0004, Cagra.6845s0005, Cagra.6943s0033, Cagra.7053s0007, Cagra.7094s0026, Cagra.7167s0005, Cagra.7524s0003, Cagra.7526s0002, Cagra.7526s0030, Cagra.7974s0008, Cagra.7985s0001, Cagra.8005s0010, Cagra.8164s0008, Cagra.8248s0008, Cagra.8287s0008, Cagra.8287s0011, Cagra.8306s0001, Cagra.8372s0018, Cagra.8436s0002, Cagra.8477s0014, Cagra.8559s0002, Cagra.8632s0014, Cagra.8929s0001, Cagra.9128s0005, Cagra.9616s0002,
Cagra.9801s0008, Cagra.9801s0014

Regulon: Cagra.4003s0035 targets
